AMP biosynthesis via de novo pathway in Lentilactobacillus curieae

Class: Purine metabolism. Proteins placed by automatic annotation (unreviewed entries).

Sub-pathway: AMP from IMP
Step 1 of 2: adenylosuccinate synthase (EC 6.3.4.4). Genes: purA (PL11_002265, A0A1S6QGU6)
  IMP + L-aspartate + GTP = N(6)-(1,2-dicarboxyethyl)-AMP + GDP + phosphate + 2 H(+) [RHEA:15753]
Step 2 of 2: adenylosuccinate lyase (EC 4.3.2.2). Genes: PL11_002260 (A0A1S6QGU0)
  (2S)-2-[5-amino-1-(5-phospho-beta-D-ribosyl)imidazole-4-carboxamido]succinate = 5-amino-1-(5-phospho-beta-D-ribosyl)imidazole-4-carboxamide + fumarate [RHEA:23920]
  N(6)-(1,2-dicarboxyethyl)-AMP = fumarate + AMP [RHEA:16853]
